Other Amino Acid Metabolism in Mycobacterium mucogenicum CSUR P2099
Subsystem of EMBL GEMs Mycobacterium mucogenicum CSUR P2099, a genome-scale metabolic model of Mycobacterium mucogenicum CSUR P2099. It holds 4 reactions and 3 genes.
The model file names no subsystems; reactions are grouped by the subsystem or pathway that their identifiers have in BiGG, VMH, KEGG or MetaCyc, so a group may be only a fragment of its pathway.

- H2O + Acetamide -> Acetate + Ammonium in the cytosol. Amidase (EC 3.5.1.4), encoded by BN2644_RS06380 [WP_053854019_1].
- Choline + NAD+ -> Betaine aldehyde + H+ + NADH in the cytosol. Choline dehydrogenase (EC 1.1.1.1), encoded by BN2644_RS29615 [WP_053856317_1].
- D-Alanine + H2O + O2 -> Hydrogen peroxide + Ammonium + Pyruvate in the cytosol. D amino acid oxidase (EC 1.4.3.3), encoded by thiO [WP_029120556_1].
- H+ + Ammonium hydroxide <-> H2O + Ammonium in the cytosol. NH4OH dissociation, no gene assigned.

Genes: BN2644_RS06380, BN2644_RS29615, thiO